One carbon pool by folate - Candida tropicalis
KEGG pathway ctp00670
Organism: Candida tropicalis (Eukaryotes > Fungi > Ascomycetes > Pichiomycetes)
Derived from the reference map by orthology, which does not show that the pathway is active here.
Class: Metabolism > Metabolism of cofactors and vitamins

C1-unit interconversion, eukaryotes (module M00141, complete in this genome):
(1) Tetrahydrofolate <=> 5,10-Methylenetetrahydrofolate. 5,10-Methylenetetrahydrofolate + Glycine + H2O <=> Tetrahydrofolate + L-Serine (R00945, EC 2.1.2.1). Catalysed by glycine hydroxymethyltransferase: CTRG_05141, CTRG_05419.
(2) 5,10-Methylenetetrahydrofolate <=> 5,10-Methenyltetrahydrofolate. 5,10-Methylenetetrahydrofolate + NADP+ <=> 5,10-Methenyltetrahydrofolate + NADPH (R01220, EC 1.5.1.5). Catalysed by methylenetetrahydrofolate dehydrogenase (NADP+) / methenyltetrahydrofolate cyclohydrolase / formyltetrahydrofolate synthetase: CTRG_03112. Alternatively: 5,10-Methylenetetrahydrofolate + NAD+ <=> 5,10-Methenyltetrahydrofolate + NADH (R01218, EC 1.5.1.15). Catalysed by methylenetetrahydrofolate dehydrogenase (NAD+): CTRG_03927.
(3) 5,10-Methenyltetrahydrofolate <=> 10-Formyltetrahydrofolate. 5,10-Methenyltetrahydrofolate + H2O <=> 10-Formyltetrahydrofolate + H+ (R01655, EC 3.5.4.9). Catalysed by methylenetetrahydrofolate dehydrogenase (NADP+) / methenyltetrahydrofolate cyclohydrolase / formyltetrahydrofolate synthetase: CTRG_03112.
(4) 10-Formyltetrahydrofolate <=> Tetrahydrofolate. Tetrahydrofolate + Formate + ATP <=> ADP + Orthophosphate + 10-Formyltetrahydrofolate (R00943, EC 6.3.4.3). Catalysed by methylenetetrahydrofolate dehydrogenase (NADP+) / methenyltetrahydrofolate cyclohydrolase / formyltetrahydrofolate synthetase: CTRG_03112.

Further reactions:
Tetrahydrofolate <=> 5,10-Methylenetetrahydrofolate. [Protein]-S8-aminomethyldihydrolipoyllysine + Tetrahydrofolate <=> Dihydrolipoylprotein + 5,10-Methylenetetrahydrofolate + Ammonia (R04125, EC 2.1.2.10). Catalysed by glycine cleavage system T protein (aminomethyltransferase): CTRG_02795.
5,10-Methylenetetrahydrofolate => 5-Methyltetrahydrofolate. 5-Methyltetrahydrofolate + NADP+ <=> 5,10-Methylenetetrahydrofolate + NADPH + H+ (R01224, EC 1.5.1.53). Catalysed by methylenetetrahydrofolate reductase (NADPH): CTRG_02573, CTRG_02026.
5,10-Methylenetetrahydrofolate <=> Dihydrofolate. dUMP + 5,10-Methylenetetrahydrofolate <=> Dihydrofolate + dTMP (R02101, EC 2.1.1.45). Catalysed by thymidylate synthase: CTRG_01661.
Dihydrofolate <=> Tetrahydrofolate. Tetrahydrofolate + NAD+ <=> Dihydrofolate + NADH + H+ (R00936, EC 1.5.1.3). Catalysed by dihydrofolate reductase: CTRG_05212.
Dihydrofolate <=> Tetrahydrofolate. Tetrahydrofolate + NADP+ <=> Dihydrofolate + NADPH + H+ (R00939, EC 1.5.1.3). Catalysed by dihydrofolate reductase: CTRG_05212.
5,10-Methenyltetrahydrofolate => Folinic acid. Folinic acid <=> 5,10-Methenyltetrahydrofolate + H2O (R02300, EC 2.1.2.10). Catalysed by glycine cleavage system T protein (aminomethyltransferase): CTRG_02795.
Folinic acid => 5,10-Methenyltetrahydrofolate. ATP + Folinic acid + H+ <=> ADP + Orthophosphate + 5,10-Methenyltetrahydrofolate (R02301, EC 6.3.3.2). Catalysed by 5-formyltetrahydrofolate cyclo-ligase: CTRG_04609.
5,10-Methenyltetrahydrofolate => Tetrahydrofolate. 5'-Phosphoribosylglycinamide + 5,10-Methenyltetrahydrofolate + H2O <=> 5'-Phosphoribosyl-N-formylglycinamide + Tetrahydrofolate (R04326, EC 2.1.2.2). Catalysed by phosphoribosylglycinamide formyltransferase: CTRG_01316.
10-Formyltetrahydrofolate => Tetrahydrofolate. L-Methionyl-tRNA + 10-Formyltetrahydrofolate <=> Tetrahydrofolate + N-Formylmethionyl-tRNA (R03940, EC 2.1.2.9). Catalysed by methionyl-tRNA formyltransferase: CTRG_03908.
10-Formyltetrahydrofolate <=> Tetrahydrofolate. 10-Formyltetrahydrofolate + 5'-Phosphoribosylglycinamide <=> Tetrahydrofolate + 5'-Phosphoribosyl-N-formylglycinamide (R04325, EC 2.1.2.2). Catalysed by phosphoribosylglycinamide formyltransferase: CTRG_01316.
10-Formyltetrahydrofolate <=> Tetrahydrofolate. 10-Formyltetrahydrofolate + 1-(5'-Phosphoribosyl)-5-amino-4-imidazolecarboxamide <=> Tetrahydrofolate + 1-(5'-Phosphoribosyl)-5-formamido-4-imidazolecarboxamide (R04560, EC 2.1.2.3). Catalysed by phosphoribosylaminoimidazolecarboxamide formyltransferase / IMP cyclohydrolase: CTRG_00373.
Folate => Tetrahydrofolate. Tetrahydrofolate + 2 NAD+ <=> Folate + 2 NADH + 2 H+ (R00937, EC 1.5.1.3). Catalysed by dihydrofolate reductase: CTRG_05212.
Folate => Tetrahydrofolate. Tetrahydrofolate + 2 NADP+ <=> Folate + 2 NADPH + 2 H+ (R00940, EC 1.5.1.3). Catalysed by dihydrofolate reductase: CTRG_05212.
Folate <=> Dihydrofolate. Dihydrofolate + NAD+ <=> Folate + NADH + H+ (R02235, EC 1.5.1.3). Catalysed by dihydrofolate reductase: CTRG_05212.
Folate <=> Dihydrofolate. Dihydrofolate + NADP+ <=> Folate + NADPH + H+ (R02236, EC 1.5.1.3). Catalysed by dihydrofolate reductase: CTRG_05212.

Modules complete in this genome:
C1-unit interconversion, eukaryotes (M00141)
Cysteine biosynthesis, homocysteine + serine => cysteine (M00338)
Glycine cleavage system (M00621)
